Pathway: eprosartan pharmacodynamics pathway
Species: Chinchilla lanigera
Database: Rat Genome Database Pathway Ontology annotations
Description: The pathway of eprosartan-target interaction and of the biochemical or physiological responses to drug. The drug is an antagonist of the angiotensin II receptor type 1. Genetic variations can cause differences in the response of the organism to the drug.
Identifier: PW:0002060
Parent terms: is a eprosartan drug pathway
Evidence codes: ISO sequence orthology

Genes annotated directly (3):
- Agt (angiotensinogen): ISO from SMPDB
- Agtr1 (angiotensin II receptor type 1): ISO from SMPDB
- Ren (renin): ISO from SMPDB
